Organism: Leadbettera azotonutricia ZAS-9. Proteins placed by automatic annotation (unreviewed entries).

Other members. Genes: TREAZ_0202 (F5YES6)

Pathway: alginate biosynthesis (glycan biosynthesis) in Leadbettera azotonutricia ZAS-9.
